Cysteine Metabolism in Planktothrix agardhii NIVA CYA 126 8
Subsystem of EMBL GEMs Planktothrix agardhii NIVA CYA 126 8, a genome-scale metabolic model of Planktothrix agardhii NIVA CYA 126 8. It holds 10 reactions and 15 genes.
The model file names no subsystems; reactions are grouped by the subsystem or pathway that their identifiers have in BiGG, VMH, KEGG or MetaCyc, so a group may be only a fragment of its pathway.

1. Alanyl aminopeptidase (cys-gly) (AMPTASECG), EC 3.4.13.18
   Cys-Gly + H2O → L-Cysteine + Glycine  (cytosol)
   Genes: NMG88_RS13760 [WP_026788021_1] or WP_042154057.1

2. Cysteine desulfurase (CYSDSF)
   L-Cysteine → L-Alanine + Sulfur  (cytosol)
   Genes: NMG88_RS13760 [WP_026788021_1]

3. Cysteine transaminase (CYSTA), EC 2.6.1.3
   2-Oxoglutarate + L-Cysteine ⇌ L-Glutamate + Mercaptopyruvate  (cytosol)
   Genes: NMG88_RS20905 [WP_026787575_1]

4. Sulfate adenyltransferase (SADT2), EC 2.7.7.4
   ATP + GTP + H2O + Sulfate → Adenosine 5'-phosphosulfate + GDP + Phosphate + Diphosphate  (cytosol)
   Genes: WP_026793909.1

5. Adenylyl-sulfate kinase (ADSK), EC 2.7.1.25
   Adenosine 5'-phosphosulfate + ATP → ADP + H+ + 3'-Phosphoadenylyl sulfate  (cytosol)
   Genes: cysC [WP_026795344_1] or WP_042157116.1

6. Phosphoadenylyl-sulfate reductase (thioredoxin) (PAPSR), EC 1.8.4.8
   3'-Phosphoadenylyl sulfate + Reduced thioredoxin → 2 H+ + Adenosine 3',5'-bisphosphate + Sulfite + Oxidized thioredoxin  (cytosol)
   Genes: cysH [WP_027248880_1] or WP_042154684.1 or WP_042154988.1

7. 3',5'-bisphosphate nucleotidase (BPNT), EC 3.1.3.7
   H2O + Adenosine 3',5'-bisphosphate → AMP + Phosphate  (cytosol)

8. Phosphoadenylyl-sulfate reductase (glutaredoxin) (PAPSR2), EC 1.8.4.8
   Glutaredoxin (reduced) + 3'-Phosphoadenylyl sulfate → Glutaredoxin (oxidized) + 2 H+ + Adenosine 3',5'-bisphosphate + Sulfite  (cytosol)
   Genes: grxD [WP_026785296_1] or WP_081846306.1

9. Serine O-acetyltransferase (SERAT), EC 2.3.1.30
   Acetyl-CoA + L-Serine ⇌ O-Acetyl-L-serine + CoA  (cytosol)
   Genes: NMG88_RS04375 [WP_026797809_1] or cysE [WP_042153631_1]

10. Cysteine synthase (CYSS), EC 2.5.1.65
   O-Acetyl-L-serine + Hydrogen sulfide → Acetate + L-Cysteine + H+  (cytosol)
   Genes: NMG88_RS18350 [WP_026785700_1] or WP_042154252.1

Genes: cysC, WP_042157116.1, NMG88_RS13760, WP_042154057.1, NMG88_RS18350, WP_042154252.1, NMG88_RS20905, cysH, WP_042154684.1, WP_042154988.1, grxD, WP_081846306.1, WP_026793909.1, NMG88_RS04375, cysE